DCAR_005083 targets
Daucus carota, PlantRegMap

Method: promoter scan with the factor's binding motif, no further support

Genes with the motif in their promoter (596):
DCAR_000337 DCAR_000683 DCAR_000730 DCAR_000840 DCAR_000891 DCAR_000928 DCAR_000977 DCAR_001155 DCAR_001185 DCAR_001188 DCAR_001196 DCAR_001280 DCAR_001354 DCAR_001392 DCAR_001572 DCAR_001700 DCAR_001784 DCAR_001796 DCAR_001821 DCAR_001836 DCAR_001932 DCAR_002098 DCAR_002119 DCAR_002144 DCAR_002299
DCAR_002303 DCAR_002333 DCAR_002409 DCAR_002605 DCAR_002607 DCAR_002712 DCAR_002782 DCAR_002847 DCAR_002848 DCAR_002852 DCAR_002879 DCAR_002904 DCAR_002924 DCAR_002932 DCAR_002968 DCAR_002984 DCAR_003014 DCAR_003015 DCAR_003094 DCAR_003128 DCAR_003145 DCAR_003196 DCAR_003307 DCAR_003332 DCAR_003392
DCAR_003461 DCAR_003477 DCAR_003481 DCAR_003506 DCAR_003521 DCAR_003620 DCAR_003666 DCAR_003725 DCAR_003839 DCAR_003851 DCAR_003858 DCAR_003931 DCAR_003946 DCAR_004102 DCAR_004183 DCAR_004210 DCAR_004222 DCAR_004425 DCAR_004610 DCAR_004685 DCAR_004700 DCAR_004720 DCAR_004736 DCAR_004752 DCAR_004778
DCAR_004906 DCAR_004917 DCAR_004971 DCAR_005029 DCAR_005045 DCAR_005061 DCAR_005075 DCAR_005158 DCAR_005195 DCAR_005259 DCAR_005333 DCAR_005405 DCAR_005417 DCAR_005462 DCAR_005519 DCAR_005549 DCAR_005603 DCAR_005692 DCAR_005713 DCAR_005748 DCAR_005827 DCAR_005953 DCAR_005998 DCAR_006087 DCAR_006149
DCAR_006206 DCAR_006214 DCAR_006298 DCAR_006453 DCAR_006514 DCAR_006576 DCAR_006592 DCAR_006634 DCAR_006735 DCAR_006753 DCAR_006802 DCAR_006830 DCAR_006891 DCAR_006949 DCAR_007000 DCAR_007103 DCAR_007237 DCAR_007293 DCAR_007300 DCAR_007323 DCAR_007383 DCAR_007416 DCAR_007449 DCAR_007752 DCAR_007782
DCAR_007862 DCAR_007912 DCAR_007919 DCAR_007939 DCAR_007953 DCAR_007958 DCAR_008020 DCAR_008060 DCAR_008073 DCAR_008092 DCAR_008118 DCAR_008173 DCAR_008238 DCAR_008252 DCAR_008404 DCAR_008455 DCAR_008460 DCAR_008590 DCAR_008592 DCAR_008786 DCAR_008793 DCAR_008853 DCAR_008947 DCAR_008966 DCAR_008970
DCAR_008988 DCAR_009032 DCAR_009068 DCAR_009134 DCAR_009171 DCAR_009207 DCAR_009209 DCAR_009210 DCAR_009232 DCAR_009254 DCAR_009281 DCAR_009356 DCAR_009458 DCAR_009479 DCAR_009556 DCAR_009557 DCAR_009874 DCAR_009916 DCAR_010057 DCAR_010072 DCAR_010137 DCAR_010154 DCAR_010171 DCAR_010188 DCAR_010223
DCAR_010565 DCAR_010660 DCAR_010743 DCAR_010759 DCAR_010771 DCAR_010851 DCAR_010964 DCAR_011005 DCAR_011038 DCAR_011040 DCAR_011065 DCAR_011152 DCAR_011356 DCAR_011412 DCAR_011594 DCAR_011623 DCAR_011667 DCAR_011738 DCAR_011791 DCAR_011795 DCAR_011853 DCAR_011858 DCAR_011859 DCAR_011878 DCAR_012006
DCAR_012097 DCAR_012227 DCAR_012231 DCAR_012281 DCAR_012355 DCAR_012438 DCAR_012456 DCAR_012467 DCAR_012487 DCAR_012498 DCAR_012505 DCAR_012542 DCAR_012563 DCAR_012570 DCAR_012621 DCAR_012632 DCAR_012751 DCAR_012815 DCAR_012862 DCAR_013007 DCAR_013071 DCAR_013081 DCAR_013153 DCAR_013236 DCAR_013368
DCAR_013413 DCAR_013414 DCAR_013429 DCAR_013607 DCAR_013621 DCAR_013666 DCAR_013699 DCAR_013815 DCAR_013873 DCAR_013899 DCAR_013976 DCAR_014014 DCAR_014213 DCAR_014240 DCAR_014271 DCAR_014274 DCAR_014298 DCAR_014323 DCAR_014345 DCAR_014469 DCAR_014532 DCAR_014533 DCAR_014576 DCAR_014682 DCAR_014719
DCAR_014840 DCAR_014848 DCAR_014893 DCAR_014912 DCAR_014920 DCAR_014945 DCAR_014971 DCAR_015002 DCAR_015013 DCAR_015016 DCAR_015074 DCAR_015078 DCAR_015087 DCAR_015121 DCAR_015205 DCAR_015361 DCAR_015362 DCAR_015421 DCAR_015426 DCAR_015459 DCAR_015476 DCAR_015587 DCAR_015593 DCAR_015680 DCAR_015708
DCAR_015745 DCAR_015813 DCAR_015908 DCAR_015923 DCAR_015989 DCAR_016013 DCAR_016076 DCAR_016088 DCAR_016119 DCAR_016276 DCAR_016299 DCAR_016645 DCAR_016848 DCAR_016867 DCAR_016894 DCAR_017007 DCAR_017046 DCAR_017307 DCAR_017407 DCAR_017484 DCAR_017498 DCAR_017525 DCAR_017611 DCAR_017614 DCAR_017658
DCAR_017659 DCAR_017682 DCAR_017732 DCAR_017779 DCAR_017820 DCAR_017945 DCAR_018079 DCAR_018212 DCAR_018269 DCAR_018311 DCAR_018398 DCAR_018407 DCAR_018501 DCAR_018706 DCAR_018721 DCAR_018889 DCAR_018890 DCAR_018891 DCAR_018907 DCAR_018975 DCAR_018988 DCAR_019182 DCAR_019305 DCAR_019369 DCAR_019379
DCAR_019442 DCAR_019451 DCAR_019460 DCAR_019483 DCAR_019583 DCAR_019589 DCAR_019633 DCAR_019808 DCAR_020062 DCAR_020124 DCAR_020141 DCAR_020185 DCAR_020342 DCAR_020388 DCAR_020455 DCAR_020627 DCAR_020631 DCAR_020796 DCAR_020875 DCAR_021051 DCAR_021077 DCAR_021078 DCAR_021238 DCAR_021395 DCAR_021522
DCAR_021598 DCAR_021742 DCAR_021745 DCAR_021784 DCAR_021895 DCAR_021964 DCAR_021971 DCAR_022015 DCAR_022024 DCAR_022054 DCAR_022067 DCAR_022195 DCAR_022196 DCAR_022198 DCAR_022200 DCAR_022201 DCAR_022203 DCAR_022205 DCAR_022207 DCAR_022209 DCAR_022211 DCAR_022213 DCAR_022215 DCAR_022217 DCAR_022218
DCAR_022220 DCAR_022222 DCAR_022224 DCAR_022240 DCAR_022242 DCAR_022369 DCAR_022440 DCAR_022461 DCAR_022474 DCAR_022493 DCAR_022520 DCAR_022539 DCAR_022616 DCAR_022669 DCAR_022752 DCAR_022948 DCAR_022987 DCAR_023004 DCAR_023052 DCAR_023057 DCAR_023080 DCAR_023093 DCAR_023160 DCAR_023171 DCAR_023217
DCAR_023243 DCAR_023282 DCAR_023337 DCAR_023363 DCAR_023397 DCAR_023419 DCAR_023442 DCAR_023574 DCAR_023579 DCAR_023613 DCAR_023631 DCAR_023728 DCAR_023822 DCAR_023856 DCAR_023953 DCAR_023987 DCAR_024036 DCAR_024037 DCAR_024091 DCAR_024147 DCAR_024150 DCAR_024185 DCAR_024189 DCAR_024293 DCAR_024319
DCAR_024322 DCAR_024345 DCAR_024399 DCAR_024415 DCAR_024540 DCAR_024605 DCAR_024607 DCAR_024777 DCAR_024871 DCAR_024880 DCAR_024909 DCAR_024948 DCAR_025143 DCAR_025147 DCAR_025227 DCAR_025294 DCAR_025305 DCAR_025398 DCAR_025462 DCAR_025587 DCAR_025630 DCAR_025632 DCAR_025638 DCAR_025641 DCAR_025695
DCAR_025710 DCAR_025749 DCAR_025770 DCAR_025776 DCAR_025906 DCAR_025933 DCAR_026054 DCAR_026062 DCAR_026068 DCAR_026122 DCAR_026153 DCAR_026275 DCAR_026387 DCAR_026479 DCAR_026494 DCAR_026529 DCAR_026567 DCAR_026625 DCAR_026809 DCAR_026853 DCAR_026984 DCAR_027100 DCAR_027131 DCAR_027250 DCAR_027314
DCAR_027369 DCAR_027378 DCAR_027380 DCAR_027521 DCAR_027577 DCAR_027590 DCAR_027591 DCAR_027611 DCAR_027675 DCAR_027677 DCAR_027805 DCAR_027825 DCAR_027870 DCAR_027879 DCAR_027929 DCAR_027955 DCAR_027965 DCAR_028021 DCAR_028116 DCAR_028295 DCAR_028370 DCAR_028409 DCAR_028495 DCAR_028527 DCAR_028580
DCAR_028581 DCAR_028612 DCAR_028625 DCAR_028675 DCAR_028696 DCAR_028700 DCAR_028753 DCAR_028797 DCAR_028851 DCAR_028855 DCAR_028918 DCAR_028965 DCAR_028970 DCAR_029004 DCAR_029149 DCAR_029164 DCAR_029210 DCAR_029212 DCAR_029248 DCAR_029268 DCAR_029285 DCAR_029423 DCAR_029471 DCAR_029497 DCAR_029513
DCAR_029522 DCAR_029625 DCAR_029642 DCAR_029684 DCAR_029700 DCAR_029715 DCAR_029737 DCAR_029758 DCAR_029805 DCAR_029809 DCAR_029837 DCAR_029859 DCAR_029938 DCAR_030039 DCAR_030064 DCAR_030070 DCAR_030114 DCAR_030196 DCAR_030200 DCAR_030213 DCAR_030218 DCAR_030303 DCAR_030313 DCAR_030382 DCAR_030465
DCAR_030724 DCAR_030842 DCAR_030862 DCAR_030880 DCAR_030882 DCAR_030903 DCAR_030911 DCAR_030941 DCAR_030981 DCAR_031000 DCAR_031072 DCAR_031080 DCAR_031184 DCAR_031282 DCAR_031301 DCAR_031394 DCAR_031474 DCAR_031480 DCAR_031490 DCAR_031500 DCAR_031508 DCAR_031567 DCAR_031666 DCAR_031741 DCAR_031749
DCAR_031795 DCAR_031802 DCAR_031829 DCAR_031861 DCAR_031883 DCAR_031884 DCAR_031907 DCAR_031913 DCAR_031984 DCAR_032117 DCAR_032145 DCAR_032146 DCAR_032165 DCAR_032338 DCAR_032352 DCAR_032354 DCAR_032376 DCAR_032491 DCAR_032513 DCAR_032514 DCAR_032515
